Glycolysis in Aquibium microcysteis NIBR3

Genome GCF_014495845.1 (Alphaproteobacteria); 12 of 18 orthologous groups present.

- Glk, Glucokinase (COG0837; EC 2.7.1.2): IAI54_RS24265 (WP_187969620.1, 342 aa)
- Pgi, Glucose-6-phosphate isomerase (COG0166; EC 5.3.1.9): IAI54_RS15245 (WP_187968015.1, 545 aa)
- OxdD, Oxalate decarboxylase/archaeal phosphoglucose isomerase (COG2140; EC 5.3.1.9): IAI54_RS13435 (WP_187972817.1, 139 aa)
- RbsK, 6-phosphofructokinase, ribokinase family (COG0524; EC 2.7.1.11): IAI54_RS02110 (WP_187970787.1, 298 aa), IAI54_RS02205 (WP_187970804.1, 313 aa), IAI54_RS12185 (WP_275403609.1, 301 aa), IAI54_RS14145 (WP_187967809.1, 292 aa), IAI54_RS21195 (WP_187969075.1, 356 aa), IAI54_RS22810 (WP_187969358.1, 302 aa), IAI54_RS24065 (WP_187969585.1, 309 aa), IAI54_RS24120 (WP_187969594.1, 294 aa), IAI54_RS24860 (WP_187969733.1, 333 aa), IAI54_RS26845 (WP_187970089.1, 307 aa)
- Fba1, Fructose bisphosphate aldolase, class I (COG3588; EC 4.1.2.13): IAI54_RS18200 (WP_239026222.1, 311 aa)
- FbaB, Fructose bisphosphate aldolase, class IA (COG1830; EC 4.1.2.13): IAI54_RS12550 (WP_187972651.1, 280 aa)
- TpiA, Triosephosphate isomerase (COG0149; EC 5.3.1.1): IAI54_RS07480 (WP_187971746.1, 254 aa)
- GapA, Glyceraldehyde-3-phosphate dehydrogenase (COG0057; EC 1.2.1.12): IAI54_RS18175 (WP_187968529.1, 336 aa)
- Pgk, 3-phosphoglycerate kinase (COG0126; EC 2.7.2.3): IAI54_RS18190 (WP_187968532.1, 398 aa)
- GpmA, Phosphoglycerate mutase, BPG-dependent (COG0588; EC 5.4.2.11): IAI54_RS24250 (WP_187969617.1, 205 aa)
- Eno, Enolase (COG0148; EC 4.2.1.11): IAI54_RS06155 (WP_187971512.1, 424 aa)
- PykF, Pyruvate kinase (COG0469; EC 2.7.1.40): IAI54_RS18305 (WP_187968551.1, 478 aa)
Not found in this genome: Hxk (COG5026), PfkA (COG0205), Pfk2 (COG4809), Fba (COG0191), GpmI (COG0696), ApgM (COG3635)
